# Biosynthesis of various plant secondary metabolites - Shewanella aegiceratis
KEGG pathway saeg00999
Organism: Shewanella aegiceratis (Prokaryotes > Bacteria > other Gammaproteobacteria > Shewanella)
Genes are placed on KEGG's reference pathway by orthology. The organism may not use every step.
Class: Metabolism > Biosynthesis of other secondary metabolites

Reactions
L-Methionine => S-Adenosyl-L-methionine. Orthophosphate + Diphosphate + S-Adenosyl-L-methionine <=> ATP + L-Methionine + H2O (R00177, EC 2.5.1.6). Catalysed by S-adenosylmethionine synthetase: metK (K0H80_03810), K0H80_17055.
3-Dehydroshikimate => 3,5-Dehydroshikimate. 3-Dehydroshikimate + NADP+ <=> 3,5-Dehydroshikimate + NADPH + H+ (R12885, EC 1.1.1.25). Catalysed by shikimate dehydrogenase: aroE (K0H80_19090).
